Heme O biosynthesis in Marinithermus hydrothermalis DSM 14884

Class: Porphyrin-containing compound metabolism. Proteins placed by automatic annotation (unreviewed entries).

Sub-pathway: heme O from protoheme
Step 1 of 1: heme o synthase (EC 2.5.1.141). Genes: ctaB (Marky_1959, F2NMV0)
  heme b + (2E,6E)-farnesyl diphosphate + H2O = Fe(II)-heme o + diphosphate [RHEA:28070]
